A KEGG organism pathway
Organism: Lutaonella thermophila JCM 15069
Derived from the reference map by orthology, which does not show that the pathway is active here.
Only part of this genome's gene assignments is listed here.

[Reactions]
  5-Fluorouridine => 5-Fluorouridine monophosphate. 5-Fluorouridine + ATP <=> 5-Fluorouridine monophosphate + ADP (R08232, EC 2.7.1.48). Catalysed by uridine kinase: udk (JCM15069_13090).
  6-Thioxanthine 5'-monophosphate => 6-Thioguanosine monophosphate. 6-Thioxanthine 5'-monophosphate + ATP + L-Glutamine + H2O <=> 6-Thioguanosine monophosphate + AMP + Diphosphate + L-Glutamate (R08244, EC 6.3.5.2). Catalysed by GMP synthase (glutamine-hydrolysing): guaA (JCM15069_21050).

The pathway described above: Drug metabolism - other enzymes - Lutaonella thermophila JCM 15069
KEGG pathway ltp00983
Class: Metabolism > Xenobiotics biodegradation and metabolism
